L-leucine biosynthesis in Pseudoselenomonas ruminantium

Class: Amino-acid biosynthesis. Proteins placed by automatic annotation (unreviewed entries).

Sub-pathway: L-leucine from 3-methyl-2-oxobutanoate
Step 1 of 4: 2-isopropylmalate synthase (EC 2.3.3.13). Genes: leuA (SAMN02910323_0042, A0A1K1QR72)
  3-methyl-2-oxobutanoate + acetyl-CoA + H2O = (2S)-2-isopropylmalate + CoA + H(+) [RHEA:21524]
Step 2 of 4: 3-isopropylmalate dehydratase (EC 4.2.1.33). Genes: leuD (SAMN02910323_0481, A0A1K1LZU7), leuC (SAMN02910323_0480, A0A1K1LZY4)
  (2R,3S)-3-isopropylmalate = (2S)-2-isopropylmalate [RHEA:32287]
Step 3 of 4: 3-isopropylmalate dehydrogenase (EC 1.1.1.85). Genes: leuB (Q845Z7), leuB (SAMN02910323_0482, A0A1K1M019)
  (2R,3S)-3-isopropylmalate + NAD(+) = 4-methyl-2-oxopentanoate + CO2 + NADH [RHEA:32271]
Step 4 of 4: branched-chain-amino-acid transaminase (EC 2.6.1.42). Genes: SAMN02910323_0205 (A0A1K1QXH6)
  L-isoleucine + 2-oxoglutarate = (S)-3-methyl-2-oxopentanoate + L-glutamate [RHEA:24801]
  L-leucine + 2-oxoglutarate = 4-methyl-2-oxopentanoate + L-glutamate [RHEA:18321]
  L-valine + 2-oxoglutarate = 3-methyl-2-oxobutanoate + L-glutamate [RHEA:24813]
